Ubiquinone biosynthesis in Paramuricea clavata

Class: Cofactor biosynthesis. Proteins placed by automatic annotation (unreviewed entries).

Member: 2-methoxy-6-polyprenyl-1,4-benzoquinol methylase (EC 2.1.1.201). Genes: PACLA_8A044577 (A0A6S7ISZ4)
  a 2-methoxy-6-(all-trans-polyprenyl)benzene-1,4-diol + S-adenosyl-L-methionine = a 5-methoxy-2-methyl-3-(all-trans-polyprenyl)benzene-1,4-diol + S-adenosyl-L-homocysteine + H(+) [RHEA:28286]
Member: 3-demethylubiquinol 3-O-methyltransferase (EC 2.1.1.64); polyprenyldihydroxybenzoate methyltransferase (EC 2.1.1.114). Genes: PACLA_8A066248 (A0A7D9DE70)
  a 3-demethylubiquinol + S-adenosyl-L-methionine = a ubiquinol + S-adenosyl-L-homocysteine + H(+) [RHEA:44380]
  a 3-demethylubiquinone + S-adenosyl-L-methionine = a ubiquinone + S-adenosyl-L-homocysteine [RHEA:81215]
  a 3,4-dihydroxy-5-(all-trans-polyprenyl)benzoate + S-adenosyl-L-methionine = a 4-hydroxy-3-methoxy-5-(all-trans-polyprenyl)benzoate + S-adenosyl-L-homocysteine + H(+) [RHEA:44452]
Member: 4-hydroxybenzoate polyprenyltransferase (EC 2.5.1.39). Genes: PACLA_8A041746 (A0A6S7FUK3)
  an all-trans-polyprenyl diphosphate + 4-hydroxybenzoate = a 4-hydroxy-3-(all-trans-polyprenyl)benzoate + diphosphate [RHEA:44504]
  all-trans-decaprenyl diphosphate + 4-hydroxybenzoate = 4-hydroxy-3-(all-trans-decaprenyl)benzoate + diphosphate [RHEA:44564]
  all-trans-nonaprenyl diphosphate + 4-hydroxybenzoate = 4-hydroxy-3-(all-trans-nonaprenyl)benzoate + diphosphate [RHEA:17709]
Member: 3-demethoxyubiquinol 3-hydroxylase (EC 1.14.99.60). Genes: PACLA_8A021695 (A0A6S7HMG8)
  a 5-methoxy-2-methyl-3-(all-trans-polyprenyl)benzene-1,4-diol + AH2 + O2 = a 3-demethylubiquinol + A + H2O [RHEA:50908]
Member: 2-methoxy-6-polyprenylphenol 4-hydroxylase (EC 1.14.15.46); 4-hydroxy-3-polyprenylbenzoate 5-hydroxylase (EC 1.14.15.45). Genes: PACLA_8A024303 (A0A6S7FPH2)
  a 2-methoxy-6-(all-trans-polyprenyl)phenol + 2 reduced [2Fe-2S]-[ferredoxin] + O2 + 2 H(+) = a 2-methoxy-6-(all-trans-polyprenyl)benzene-1,4-diol + 2 oxidized [2Fe-2S]-[ferredoxin] + H2O [RHEA:81183]
  a 4-hydroxy-3-(all-trans-polyprenyl)benzoate + 2 reduced [2Fe-2S]-[ferredoxin] + O2 + 2 H(+) = a 3,4-dihydroxy-5-(all-trans-polyprenyl)benzoate + 2 oxidized [2Fe-2S]-[ferredoxin] + H2O [RHEA:81195]
Other members. Genes: PACLA_8A087470 (A0A7D9E4L2)
